Amino acid metabolism > biosynthesis > pyruvate family > pyruvate-derived amino acids > leucine > isopropylmalate isomerase heterodimer > large subunit
Physcomitrium patens, MapMan bin assignment (PLAZA 5.0)

Identifier: 4.1.3.2.5.2.1
Parent bin: Amino acid metabolism > biosynthesis > pyruvate family > pyruvate-derived amino acids > leucine > isopropylmalate isomerase heterodimer

Genes assigned to this bin (1):
- LOC112281814 (3-isopropylmalate dehydratase large subunit, chloroplastic)
